Methane metabolism - Mobiluncus curtisii
KEGG pathway mcu00680
Organism: Mobiluncus curtisii (Prokaryotes > Bacteria > Actinomycetota > Mobiluncus)
Projected from a reference pathway through KEGG orthologs, so not all of it need apply to this organism.
Class: Metabolism > Energy metabolism

[Serine biosynthesis, glycerate-3P => serine (module M00020, complete in this genome)]
Step 1: 3-Phospho-D-glycerate => 3-Phosphonooxypyruvate. 3-Phospho-D-glycerate + NAD+ <=> 3-Phosphonooxypyruvate + NADH + H+ (R01513, EC 1.1.1.95). Catalysed by D-3-phosphoglycerate dehydrogenase / 2-oxoglutarate reductase: HMPREF0573_11568.
Step 2: 3-Phosphonooxypyruvate => O-Phospho-L-serine. O-Phospho-L-serine + 2-Oxoglutarate <=> 3-Phosphonooxypyruvate + L-Glutamate (R04173, EC 2.6.1.52). Catalysed by phosphoserine aminotransferase: HMPREF0573_10491.
Step 3: O-Phospho-L-serine => L-Serine. O-Phospho-L-serine + H2O <=> L-Serine + Orthophosphate (R00582, EC 3.1.3.3). Catalysed by phosphoserine phosphatase: serB (HMPREF0573_11585).

[Formaldehyde assimilation, ribulose monophosphate pathway (module M00345, partly present)]
Step 1: D-Ribulose 5-phosphate + Formaldehyde => D-arabino-Hex-3-ulose 6-phosphate. Reaction R05338. No gene is listed for this step.
Step 2: D-arabino-Hex-3-ulose 6-phosphate => D-Fructose 6-phosphate. Reaction R05339. No gene is listed for this step.
Step 3: D-Fructose 6-phosphate => D-Fructose 1,6-bisphosphate. ATP + D-Fructose 6-phosphate <=> ADP + D-Fructose 1,6-bisphosphate (R00756, EC 2.7.1.11). Catalysed by 6-phosphofructokinase 1: HMPREF0573_10271.
Step 4: D-Fructose 1,6-bisphosphate <=> D-Glyceraldehyde 3-phosphate. D-Fructose 1,6-bisphosphate <=> Glycerone phosphate + D-Glyceraldehyde 3-phosphate (R01068, EC 4.1.2.13). Catalysed by fructose-bisphosphate aldolase, class II: HMPREF0573_10963, fbaA (HMPREF0573_10534).

[Further reactions]
* Glycine => L-Serine. 5,10-Methylenetetrahydrofolate + Glycine + H2O <=> Tetrahydrofolate + L-Serine (R00945, EC 2.1.2.1). Catalysed by glycine hydroxymethyltransferase: glyA (HMPREF0573_10173).
* 2-Phospho-D-glycerate <=> Phosphoenolpyruvate. 2-Phospho-D-glycerate <=> Phosphoenolpyruvate + H2O (R00658, EC 4.2.1.11). Catalysed by enolase 1/2/3: eno (HMPREF0573_10452).
* Oxaloacetate => (S)-Malate. (S)-Malate + NAD+ <=> Oxaloacetate + NADH + H+ (R00342, EC 1.1.1.37). Catalysed by malate dehydrogenase: HMPREF0573_10269.
* Acetate <=> Acetyl phosphate. ATP + Acetate <=> ADP + Acetyl phosphate (R00315, EC 2.7.2.1). Catalysed by acetate kinase: ackA (HMPREF0573_10222).
* Acetyl phosphate <=> Acetyl-CoA. Acetyl-CoA + Orthophosphate <=> CoA + Acetyl phosphate (R00230, EC 2.3.1.8). Catalysed by phosphate acetyltransferase: pta (HMPREF0573_10221).
* (2R)-3-Sulfolactate => 3-Sulfopyruvate. (2R)-3-Sulfolactate + NAD+ <=> 3-Sulfopyruvate + NADH + H+ (R07136, EC 1.1.1.37). Catalysed by malate dehydrogenase: HMPREF0573_10269.
* L-Serine => 5,10-Methylenetetrahydromethanopterin. L-Serine + 5,6,7,8-Tetrahydromethanopterin <=> 5,10-Methylenetetrahydromethanopterin + Glycine + H2O (R09099, EC 2.1.2.1). Catalysed by glycine hydroxymethyltransferase: glyA.
* 2-Phospho-D-glycerate <=> 3-Phospho-D-glycerate (R01518, EC 5.4.2.11). Catalysed by 2,3-bisphosphoglycerate-dependent phosphoglycerate mutase: HMPREF0573_10820.
* Acetyl-CoA => Pyruvate. 2 Reduced ferredoxin + Acetyl-CoA + CO2 + 2 H+ <=> 2 Oxidized ferredoxin + Pyruvate + CoA (R01196, EC 1.2.7.1). Catalysed by pyruvate ferredoxin oxidoreductase alpha subunit: HMPREF0573_10719; pyruvate ferredoxin oxidoreductase beta subunit: HMPREF0573_10720; pyruvate ferredoxin oxidoreductase gamma subunit: HMPREF0573_10718.
* S-(Hydroxymethyl)glutathione => S-Formylglutathione. S-(Hydroxymethyl)glutathione + NAD+ <=> S-Formylglutathione + NADH + H+ (R06983, EC 1.1.1.284). Catalysed by S-(hydroxymethyl)glutathione dehydrogenase / alcohol dehydrogenase: HMPREF0573_11666.

[Modules complete in this genome]
* Serine biosynthesis, glycerate-3P => serine (M00020)
